Organism: Bifidobacterium castoris. Proteins placed by automatic annotation (unreviewed entries).

Sub-pathway: (S)-dihydroorotate from bicarbonate
Step 1 of 3: carbamoyl-phosphate synthase (glutamine-hydrolyzing) (EC 6.3.5.5); glutaminase (EC 3.5.1.2). Genes: carA (D2E22_0908, A0A430F783)
  hydrogencarbonate + L-glutamine + 2 ATP + H2O = carbamoyl phosphate + L-glutamate + 2 ADP + phosphate + 2 H(+) [RHEA:18633]
  L-glutamine + H2O = L-glutamate + NH4(+) [RHEA:15889]
Step 1 of 3: carbamoyl-phosphate synthase (glutamine-hydrolyzing) (EC 6.3.5.5); carbamoyl-phosphate synthase (ammonia) (EC 6.3.4.16). Genes: carB (D2E22_0909, A0A430F7J5)
  hydrogencarbonate + L-glutamine + 2 ATP + H2O = carbamoyl phosphate + L-glutamate + 2 ADP + phosphate + 2 H(+) [RHEA:18633]
  hydrogencarbonate + NH4(+) + 2 ATP = carbamoyl phosphate + 2 ADP + phosphate + 2 H(+) [RHEA:18029]
Step 2 of 3: aspartate carbamoyltransferase (EC 2.1.3.2). Genes: pyrB (D2E22_0382, A0A430FAS2)
  carbamoyl phosphate + L-aspartate = N-carbamoyl-L-aspartate + phosphate + H(+) [RHEA:20013]

Sub-pathway: UMP from orotate
Step 1 of 2: orotate phosphoribosyltransferase (EC 2.4.2.10). Genes: pyrE (D2E22_0376, A0A430FAQ5)
  orotidine 5'-phosphate + diphosphate = orotate + 5-phospho-alpha-D-ribose 1-diphosphate [RHEA:10380]
Step 2 of 2: orotidine-5'-phosphate decarboxylase (EC 4.1.1.23). Genes: D2E22_0910 (A0A430F7G5), pyrF (D2E22_0379, A0A430FAQ9)
  orotidine 5'-phosphate + H(+) = UMP + CO2 [RHEA:11596]

Not placed at a step:
Member. Genes: pyrD (D2E22_0377, A0A430FAQ2)
  (S)-dihydroorotate + A = orotate + AH2 [RHEA:18073]

Pathway: UMP biosynthesis via de novo pathway (pyrimidine metabolism) in Bifidobacterium castoris.
